A KEGG organism pathway
Organism: Acinetobacter piscicola (Prokaryotes > Bacteria > other Gammaproteobacteria > Acinetobacter)
Derived from the reference map by orthology, which does not show that the pathway is active here.
Only part of this genome's gene assignments is listed here.

Reactions
- UDP-N-acetyl-alpha-D-glucosamine => UDP-N-acetyl-3-(1-carboxyvinyl)-D-glucosamine. Phosphoenolpyruvate + UDP-N-acetyl-alpha-D-glucosamine <=> UDP-N-acetyl-3-(1-carboxyvinyl)-D-glucosamine + Orthophosphate (R00660, EC 2.5.1.7). Catalysed by UDP-N-acetylglucosamine 1-carboxyvinyltransferase: murA (ACDW34_14105).
- UDP-N-acetylmuramoyl-L-alanine => UDP-N-acetylmuramoyl-L-alanyl-D-glutamate. ATP + UDP-N-acetylmuramoyl-L-alanine + D-Glutamate <=> ADP + Orthophosphate + UDP-N-acetylmuramoyl-L-alanyl-D-glutamate (R02783, EC 6.3.2.9). Catalysed by UDP-N-acetylmuramoylalanine--D-glutamate ligase: murD (ACDW34_01870).
- UDP-N-acetylmuramoyl-L-alanyl-gamma-D-glutamyl-L-lysine + D-Alanyl-D-alanine => UDPMurNAc(oyl-L-Ala-D-gamma-Glu-L-Lys-D-Ala-D-Ala). ATP + UDP-N-acetylmuramoyl-L-alanyl-gamma-D-glutamyl-L-lysine + D-Alanyl-D-alanine <=> ADP + Orthophosphate + UDPMurNAc(oyl-L-Ala-D-gamma-Glu-L-Lys-D-Ala-D-Ala) (R04573, EC 6.3.2.10). Catalysed by UDP-N-acetylmuramoyl-tripeptide--D-alanyl-D-alanine ligase: murF (ACDW34_16475).
- MurAc(oyl-L-Ala-D-gamma-Glu-L-Lys-D-Ala-D-Ala)-diphospho-undecaprenol => Undecaprenyl-diphospho-N-acetylmuramoyl-(N-acetylglucosamine)-L-alanyl-gamma-D-glutamyl-L-lysyl-D-alanyl-D-alanine. MurAc(oyl-L-Ala-D-gamma-Glu-L-Lys-D-Ala-D-Ala)-diphospho-undecaprenol + UDP-N-acetyl-alpha-D-glucosamine <=> Undecaprenyl-diphospho-N-acetylmuramoyl-(N-acetylglucosamine)-L-alanyl-gamma-D-glutamyl-L-lysyl-D-alanyl-D-alanine + UDP (R05662, EC 2.4.1.227). Catalysed by UDP-N-acetylglucosamine--N-acetylmuramyl-(pentapeptide) pyrophosphoryl-undecaprenol N-acetylglucosamine transferase: murG (ACDW34_17065).
- UDP-N-acetylmuramoyl-L-alanyl-gamma-D-glutamyl-meso-2,6-diaminopimelate + D-Alanyl-D-alanine => UDP-N-acetylmuramoyl-L-alanyl-D-glutamyl-6-carboxy-L-lysyl-D-alanyl-D-alanine. ATP + UDP-N-acetylmuramoyl-L-alanyl-gamma-D-glutamyl-meso-2,6-diaminopimelate + D-Alanyl-D-alanine <=> ADP + Orthophosphate + UDP-N-acetylmuramoyl-L-alanyl-D-glutamyl-6-carboxy-L-lysyl-D-alanyl-D-alanine (R04617, EC 6.3.2.10). Catalysed by UDP-N-acetylmuramoyl-tripeptide--D-alanyl-D-alanine ligase: murF.
- Undecaprenyl-diphospho-N-acetylmuramoyl-L-alanyl-D-glutamyl-meso-2,6-diaminopimeloyl-D-alanyl-D-alanine => Undecaprenyl-diphospho-N-acetylmuramoyl-(N-acetylglucosamine)-L-alanyl-D-glutamyl-meso-2,6-diaminopimeloyl-D-alanyl-D-alanine. Undecaprenyl-diphospho-N-acetylmuramoyl-L-alanyl-D-glutamyl-meso-2,6-diaminopimeloyl-D-alanyl-D-alanine + UDP-N-acetyl-alpha-D-glucosamine <=> Undecaprenyl-diphospho-N-acetylmuramoyl-(N-acetylglucosamine)-L-alanyl-D-glutamyl-meso-2,6-diaminopimeloyl-D-alanyl-D-alanine + UDP (R05032, EC 2.4.1.227). Catalysed by UDP-N-acetylglucosamine--N-acetylmuramyl-(pentapeptide) pyrophosphoryl-undecaprenol N-acetylglucosamine transferase: murG.
- trans,trans-Farnesyl diphosphate => di-trans,poly-cis-Undecaprenyl diphosphate. trans,trans-Farnesyl diphosphate + 8 Isopentenyl diphosphate <=> di-trans,poly-cis-Undecaprenyl diphosphate + 8 Diphosphate (R06447, EC 2.5.1.31). Catalysed by undecaprenyl diphosphate synthase: uppS (ACDW34_07390).

Other genes on the map
- ftsI (ACDW34_16485): cell division protein FtsI (penicillin-binding protein 3) [K03587; EC 3.4.16.4]
- ftsW (ACDW34_01875): peptidoglycan glycosyltransferase [K03588; EC 2.4.99.28]
- mrcB (ACDW34_06515): penicillin-binding protein 1B [K05365; EC 2.4.99.28, 3.4.16.4]
- ponA (ACDW34_01395): penicillin-binding protein 1A [K05366; EC 2.4.99.28, 3.4.16.4]
- mrdA (ACDW34_13530): penicillin-binding protein 2 [K05515; EC 3.4.16.4]
- rodA (ACDW34_10490): peptidoglycan glycosyltransferase [K05837; EC 2.4.99.28]

This pathway is Peptidoglycan biosynthesis - Acinetobacter piscicola.
KEGG pathway apis00550
Class: Metabolism > Glycan biosynthesis and metabolism
